AGORA2 Streptococcus australis ATCC 700641: Squalene and cholesterol synthesis
Organism: Streptococcus australis ATCC 700641
6 reactions and 7 genes.

- 2 H+ + Hydroxymethylglutaryl-CoA + 2 NADH => CoA + (R)-mevalonate + 2 NAD+ in the cytosol. Hydroxymethylglutaryl CoA reductase (ir) (EC 1.1.1.88), encoded by g.3629.peg.218.
- ATP + (R)-mevalonate => (R)-5-phosphonatomevalonate(3-) + ADP + H+ in the cytosol. Mevalonate Kinase (ATP) Cytosol, encoded by g.3629.peg.674 or g.3629.peg.1527.
- (R)-5-phosphonatomevalonate(3-) + ATP => (R)-5-Diphosphomevalonate + ADP in the cytosol. Phosphomevalonate Kinase, Cytosol, encoded by g.3629.peg.919.
- (R)-5-Diphosphomevalonate + ATP => ADP + CO2 + Isopentenyl diphosphate + phosphate in the cytosol. Diphosphomevalonate Decarboxylase, Cytosol, encoded by g.3629.peg.602.
- Isopentenyl diphosphate <=> Dimethylallyl diphosphate in the cytosol. Isopentenyl-Diphosphate D-Isomerase (EC 5.3.3.2), encoded by g.3629.peg.533.
- CoA + H+ + Hydroxymethylglutaryl-CoA <=> Acetoacetyl-CoA + Acetyl-CoA + H2O in the cytosol. Hydroxymethylglutaryl CoA synthase (EC 2.3.3.10), encoded by g.3629.peg.253.

Genes: g.3629.peg.602, g.3629.peg.218, g.3629.peg.253, g.3629.peg.533, g.3629.peg.674, g.3629.peg.1527, g.3629.peg.919